EMBL GEMs Spongiibacter marinus DSM 19753: Aromatic Compound degradation
Organism: Spongiibacter marinus DSM 19753
9 reactions and 2 genes.
The model file names no subsystems; reactions are grouped by the subsystem or pathway that their identifiers have in BiGG, VMH, KEGG or MetaCyc, so a group may be only a fragment of its pathway.

reaction | equation | compartment | EC | gene rule | PMID
4-hydroxybenzoate--coenzyme A ligase | 4-Hydroxybenzoate + ATP + Coenzyme A -> AMP + Diphosphate + 4 hydroxybenoyl CoA | cytosol | 6.2.1.27 | - | -
Succinyl:4-hydroxybenzoate CoA transferase | 4-Hydroxybenzoate + Succinyl-CoA <-> Succinate + 4 hydroxybenoyl CoA | cytosol | - | WP_051171080.1 | -
Benzylsuccinate CoA-transferase | Succinyl-CoA + Benzylsuccinate <-> Succinate + Benzylsuccinyl-CoA | cytosol | 2.8.3.15 | - | -
Succinyl:benzoate CoA transferase | 4 H+ + Succinyl-CoA + Benzoate <-> Succinate + Benzoyl-CoA | cytosol | - | WP_051171080.1 | -
Benzoylsuccinyl-CoA thiolase | Coenzyme A + 4 H+ + O-Succinylbenzoyl-CoA <-> Succinyl-CoA + Benzoyl-CoA | cytosol | - | - | -
Benzylsuccinyl-CoA dehydrogenase | Flavin adenine dinucleotide reduced + E-Phenylitaconyl-CoA -> Flavin adenine dinucleotide oxidized + Benzylsuccinyl-CoA | cytosol | - | - | -
Benzylsuccinate synthase | Fumarate + Toluene <-> Benzylsuccinate | cytosol | 4.1.99.11 | - | -
Phenylitaconyl-CoA hydratase | H2O + E-Phenylitaconyl-CoA <-> (Hydroxymethylphenyl)succinyl-CoA | cytosol | 4.2.1.- | WP_027875013.1 | -
2-[hydroxy(phenyl)methyl]-succinyl-CoA dehydrogenase | Nicotinamide adenine dinucleotide + (Hydroxymethylphenyl)succinyl-CoA <-> H+ + Nicotinamide adenine dinucleotide - reduced + O-Succinylbenzoyl-CoA | cytosol | - | - | -